Novobiocin biosynthesis - Lysobacter helvus
KEGG pathway lhx00401
Organism: Lysobacter helvus (Prokaryotes > Bacteria > other Gammaproteobacteria > Lysobacter)
Derived from the reference map by orthology, which does not show that the pathway is active here.
Class: Metabolism > Biosynthesis of other secondary metabolites

[Reactions]
- L-Tyrosine <=> 3-(4-Hydroxyphenyl)pyruvate. L-Tyrosine + 2-Oxoglutarate <=> 3-(4-Hydroxyphenyl)pyruvate + L-Glutamate (R00734, EC 2.6.1.1, 2.6.1.9). Catalysed by aspartate aminotransferase: LYSHEL_04670; histidinol-phosphate aminotransferase: hisC (LYSHEL_01070), hisC2 (LYSHEL_27490).
